Organism: Paraflavitalea soli. Proteins placed by automatic annotation (unreviewed entries).

Other members. Genes: D3H65_16395 (A0A3B7MLZ1)

Pathway: UDP-alpha-D-xylose biosynthesis (nucleotide-sugar biosynthesis) in Paraflavitalea soli.
